Organism: Flavobacterium aquariorum. Proteins placed by automatic annotation (unreviewed entries).

Member: enoyl-[acyl-carrier-protein] reductase (NADH) (EC 1.3.1.9); trans-2-enoyl-CoA reductase (NAD(+)) (EC 1.3.1.44). Genes: fabV (DOS84_03365, A0A2W7U0G6)
  a 2,3-saturated acyl-[ACP] + NAD(+) = a (2E)-enoyl-[ACP] + NADH + H(+) [RHEA:10240]
  a 2,3-saturated acyl-CoA + NAD(+) = a (2E)-enoyl-CoA + NADH + H(+) [RHEA:18177]
Member: beta-ketoacyl-[acyl-carrier-protein] synthase III (EC 2.3.1.180). Genes: fabH (DOS84_14055, A0A2W7TU78), fabH (DOS84_00490, A0A2W7TXP7)
  malonyl-[ACP] + acetyl-CoA + H(+) = 3-oxobutanoyl-[ACP] + CO2 + CoA [RHEA:12080]
Member: 3-oxoacyl-[acyl-carrier-protein] reductase (EC 1.1.1.100). Genes: fabG (DOS84_11425, A0A2W7TSA4)
  a (3R)-hydroxyacyl-[ACP] + NADP(+) = a 3-oxoacyl-[ACP] + NADPH + H(+) [RHEA:17397]
Member: beta-ketoacyl-[acyl-carrier-protein] synthase I (EC 2.3.1.41); beta-ketoacyl-[acyl-carrier-protein] synthase II (EC 2.3.1.179). Genes: fabF (DOS84_00795, A0A2W7UPV1)
  a fatty acyl-[ACP] + malonyl-[ACP] + H(+) = a 3-oxoacyl-[ACP] + holo-[ACP] + CO2 [RHEA:22836]
  (9Z)-hexadecenoyl-[ACP] + malonyl-[ACP] + H(+) = 3-oxo-(11Z)-octadecenoyl-[ACP] + holo-[ACP] + CO2 [RHEA:55040]
Other members. Genes: acpP (DOS84_00790, A0A2W7TXV1), acpP (DOS84_17920, A0A2W7UF45), DOS84_00495 (A0A2W7VSE5)

Pathway: fatty acid biosynthesis (lipid metabolism) in Flavobacterium aquariorum.
